Pentose phosphate pathway in Pontibacter flavimaris

Class: Carbohydrate degradation. Proteins placed by automatic annotation (unreviewed entries).

Sub-pathway: D-ribose 5-phosphate from D-ribulose 5-phosphate (non-oxidative stage)
Step 1 of 1: ribose-5-phosphate isomerase (EC 5.3.1.6). Genes: rpiA (A3841_18175, A0A1Q5PDF6)
  aldehydo-D-ribose 5-phosphate = D-ribulose 5-phosphate [RHEA:14657]

Sub-pathway: D-glyceraldehyde 3-phosphate and beta-D-fructose 6-phosphate from D-ribose 5-phosphate and D-xylulose 5-phosphate (non-oxidative stage)
Step 2 of 3: transaldolase (EC 2.2.1.2). Genes: tal (A3841_09585, A0A1Q5PGE7)
  D-sedoheptulose 7-phosphate + D-glyceraldehyde 3-phosphate = D-erythrose 4-phosphate + beta-D-fructose 6-phosphate [RHEA:17053]

Sub-pathway: D-ribulose 5-phosphate from D-glucose 6-phosphate (oxidative stage)
Step 1 of 3: glucose-6-phosphate dehydrogenase (NADP(+)) (EC 1.1.1.49); glucose-6-phosphate dehydrogenase [NAD(P)(+)] (EC 1.1.1.363). Genes: zwf (A3841_19350, A0A1Q5PE69)
  D-glucose 6-phosphate + NADP(+) = 6-phospho-D-glucono-1,5-lactone + NADPH + H(+) [RHEA:15841]
Step 2 of 3: 6-phosphogluconolactonase (EC 3.1.1.31). Genes: pgl (A3841_19345, A0A1Q5PDZ9)
  6-phospho-D-glucono-1,5-lactone + H2O = 6-phospho-D-gluconate + H(+) [RHEA:12556]
Step 3 of 3: phosphogluconate dehydrogenase (NADP(+)-dependent, decarboxylating) (EC 1.1.1.44). Genes: A3841_19355 (A0A1Q5PEI4)
  6-phospho-D-gluconate + NADP(+) = D-ribulose 5-phosphate + CO2 + NADPH [RHEA:10116]
